L-methionine biosynthesis via salvage pathway in Helicobacter macacae MIT 99-5501

Class: Amino-acid biosynthesis. Proteins placed by automatic annotation (unreviewed entries).

Other members. Genes: HMPREF2086_00489 (V8CCS3)
